Clusters of the STRING functional association network
Organism: Populus trichocarpa

Mixed, incl. Membrane-associated kinase regulator 2/5, and BKI1/Probable membrane-associated kinase regulator 1/3/4: POPTR_T063500, A0A2K1WT96, A0A2K1XAI4, A0A2K1XH28, A0A2K1Y6B4, A0A2K2C368, A0A3N7EI31, A0A3N7FRX4, B9GKY6_POPTR, B9GX31_POPTR, B9HCB2_POPTR, B9HE23_POPTR, B9IA14_POPTR, B9IIW1_POPTR, B9IKG5_POPTR, B9N4X7_POPTR, U5GBB2_POPTR
Mixed, incl. At1g76070-like, and Membrane-associated kinase regulator 2/5: A0A2K1XH28, A0A2K1Y6B4, A0A2K2C368, A0A3N7EI31, A0A3N7FRX4, B9GKY6_POPTR, B9IA14_POPTR, B9IIW1_POPTR, B9IKG5_POPTR, U5GBB2_POPTR
Mixed, incl. Membrane-associated kinase regulator 2/5, and Protein OCTOPUS-like: A0A2K1XH28, A0A2K2C368, A0A3N7FRX4, B9IA14_POPTR, B9IIW1_POPTR
Mixed, incl. Membrane-associated kinase regulator 2/5, and BKI1/Probable membrane-associated kinase regulator 1/3/4: A0A2K1WT96, B9GX31_POPTR, B9HCB2_POPTR, B9HE23_POPTR, B9N4X7_POPTR
Mixed, incl. Membrane-associated kinase regulator 2/5, and Protein OCTOPUS-like: A0A2K1ZWT1, A0A2K2BFJ5, A0A2K2BME6, A0A3N7FSC6, B9I501_POPTR
Mixed, incl. CRIB domain-containing protein RIC2/4, and Protein JASON: A0A2K1Y133, A0A2K2AM50, A0A2K2BBQ0, A0A3N7EJS1, POPTR_T058500, B9GUH4_POPTR, B9HA19_POPTR, B9HS39_POPTR, B9HZG0_POPTR, POPTR_T179300
Mixed, incl. CRIB domain-containing protein RIC2/4, and Protein BPS1, chloroplastic: A0A2K2AM50, POPTR_T058500, B9GUH4_POPTR, B9HS39_POPTR, B9HZG0_POPTR
Mixed, incl. At1g76070-like, and Protein JASON: A0A2K2ALZ9, B9HHH4_POPTR, B9HKT5_POPTR, POPTR_T164000, B9N6Y8_POPTR
Mixed, incl. Regulation of cellular response to hypoxia, and SWIM zinc finger: A0A2K1WXX8, A0A2K1XDC9, A0A2K1XH27, A0A2K2A0Q8, A0A2K2A7Q8, A0A2K2A8Y7, A0A2K2BHE3, A0A3N7G6T1, B9H2F4_POPTR, B9I1I0_POPTR, B9I743_POPTR, B9INA5_POPTR
Mixed, incl. Regulation of nucleus size, and Membrane-associated kinase regulator 2/5: A0A2K1WXX8, A0A2K1XH27, A0A2K2A8Y7, B9I1I0_POPTR, B9I743_POPTR, B9INA5_POPTR
Mixed, incl. Transmembrane protein At5g59350-like, and NADH-ubiquinone oxidoreductase complex I, 21 kDa subunit: A0A2K1XC27, A0A2K1XU82, A0A2K1Y5R0, A0A2K2A0F9, A0A3N7FY60, A0A3N7G4E8, B9GNB0_POPTR, B9H336_POPTR, B9HBQ2_POPTR, B9I3U8_POPTR, B9I9H7_POPTR
Mixed, incl. NADH-ubiquinone oxidoreductase complex I, 21 kDa subunit, and Transmembrane protein At5g59350-like: A0A2K1XU82, A0A2K1Y5R0, A0A2K2A0F9, B9HBQ2_POPTR, B9I3U8_POPTR, B9I9H7_POPTR
Mixed, incl. Transmembrane protein At5g59350-like, and Protein of unknown function DUF1666: A0A2K1XC27, A0A3N7FY60, A0A3N7G4E8, B9GNB0_POPTR, B9H336_POPTR
Mixed, incl. DUF3741-associated sequence motif, and Protein N-terminus binding: POPTR_T068000, A0A2K1WVE1, A0A2K1X5E3, A0A2K1XDY0, A0A2K1Z189, A0A2K1Z217, A0A2K1ZZJ7, A0A2K2AAC5, A0A2K2AB41, A0A2K2AKD2, A0A2K2B593, A0A2K2BCD2, A0A2K2C1J1, A0A2K2C709, A0A3N7FF79, A0A3N7FJ88, A0A3N7FVI0, B9GQ33_POPTR, B9GQL9_POPTR, B9GS85_POPTR, B9H5F4_POPTR, B9H736_POPTR, B9HV78_POPTR, B9I2I9_POPTR, B9I711_POPTR, B9IQ59_POPTR, U5G4K2_POPTR, U5GKC3_POPTR
Mixed, incl. Protein N-terminus binding, and Protein of unknown function DUF863, plant: POPTR_T068000, A0A2K1X5E3, A0A2K1XDY0, A0A2K1Z189, A0A2K1ZZJ7, A0A2K2AB41, A0A2K2C1J1, A0A3N7FVI0, B9GQ33_POPTR, B9GQL9_POPTR, B9H5F4_POPTR, B9I2I9_POPTR
Mixed, incl. Protein N-terminus binding, and Protein of unknown function DUF863, plant: A0A2K1X5E3, A0A2K2C1J1, A0A3N7FVI0, B9H5F4_POPTR, B9I2I9_POPTR
Mixed, incl. Protein N-terminus binding, and Protein BPS1, chloroplastic: POPTR_T068000, A0A2K1Z189, A0A2K1ZZJ7, A0A2K2AB41, B9GQ33_POPTR
Mixed, incl. DUF3741-associated sequence motif, and Shugoshin, plant: A0A2K1WVE1, A0A2K1Z217, A0A2K2AAC5, A0A2K2AKD2, A0A2K2B593, A0A2K2BCD2, A0A3N7FF79, B9GS85_POPTR, B9H736_POPTR, B9HV78_POPTR, B9I711_POPTR, B9IQ59_POPTR
Mixed, incl. Protein LONGIFOLIA 1/2, and GET complex: A0A2K1WVE1, A0A2K2AAC5, A0A2K2AKD2, A0A2K2B593, B9H736_POPTR, B9IQ59_POPTR
Mixed, incl. Shugoshin, plant, and Protein LONGIFOLIA 1/2: A0A2K1Z217, A0A2K2BCD2, A0A3N7FF79, B9GS85_POPTR, B9HV78_POPTR, B9I711_POPTR
Mixed, incl. Protein BIG GRAIN 1-like, and Transmembrane protein At4g13530-like: A0A2K1WMV8, A0A2K1XE23, A0A2K1Y1K3, A0A2K2ACT5, A0A2K2AZZ8, A0A2K2B2G8, A0A3N7G6D5, A0A3N7GAH8, B9GKV9_POPTR, B9H0F2_POPTR, B9H691_POPTR, B9HD25_POPTR, B9HWS9_POPTR, B9IPQ8_POPTR, U5G7V1_POPTR
Mixed, incl. Protein of unknown function DUF863, plant, and Myosin-binding protein: A0A2K1WMV8, A0A2K2ACT5, A0A3N7GAH8, B9H0F2_POPTR, B9HWS9_POPTR
Mixed, incl. Pla a 1-like, and Transmembrane protein At4g13530-like: A0A2K1XE23, A0A2K1Y1K3, A0A3N7G6D5, B9GKV9_POPTR, B9H691_POPTR
Mixed, incl. Peptide chain release factor 2, and BipA, domain V: A0A2K1Y833, A0A2K1YSJ9, A0A3N7G8U3, B9H9W4_POPTR, B9I6Z9_POPTR, B9IQR8_POPTR, B9N5P8_POPTR
Mostly uncharacterized, incl. CRIB domain-containing protein RIC2/4, and YABBY protein: POPTR_T108000, A0A2K1X717, A0A2K1X830, A0A2K1XQD5, A0A2K1YAU9, A0A2K1YWQ9, A0A2K1YXA1, A0A2K1ZW65, A0A2K2AFB4, A0A2K2AP95, A0A2K2B026, A0A2K2B1Q6, A0A2K2B1T0, A0A2K2B300, A0A2K2BBD5, A0A2K2BIV3, A0A2K2BN95, A0A2K2BTN6, A0A2K2BTN8, A0A2K2BX42, A0A3N7EGD5, A0A3N7F1V1, A0A3N7FVU9, A0A3N7FVW6, A0A3N7FWX6, A0A3N7G335, A0A3N7G757, A0A3N7I1V4, A9P866_POPTR, A9P9D6_POPTR, B9GI87_POPTR, B9GJP8_POPTR, B9GN99_POPTR, B9GS86_POPTR, B9GVI4_POPTR, B9GYT6_POPTR, B9GZJ8_POPTR, B9H641_POPTR, B9HDA2_POPTR, B9HEG7_POPTR, B9HMR1_POPTR, B9HMZ3_POPTR, B9HPI8_POPTR, B9I0M0_POPTR, B9IBX2_POPTR, B9IGY2_POPTR, B9IGZ0_POPTR, POPTR_T059100, B9N113_POPTR, B9N155_POPTR
Mostly uncharacterized, incl. YABBY protein, and Transmembrane protein At5g59350-like: POPTR_T108000, A0A2K1X717, A0A2K1X830, A0A2K1XQD5, A0A2K1YAU9, A0A2K1YWQ9, A0A2K1YXA1, A0A2K1ZW65, A0A2K2AFB4, A0A2K2AP95, A0A2K2B026, A0A2K2B1Q6, A0A2K2B1T0, A0A2K2B300, A0A2K2BBD5, A0A2K2BIV3, A0A2K2BTN6, A0A2K2BTN8, A0A3N7EGD5, A0A3N7F1V1, A0A3N7FVU9, A0A3N7FVW6, A0A3N7FWX6, A0A3N7G335, A0A3N7G757, A0A3N7I1V4, A9P9D6_POPTR, B9GI87_POPTR, B9GJP8_POPTR, B9GN99_POPTR, B9GS86_POPTR, B9GVI4_POPTR, B9GYT6_POPTR, B9H641_POPTR, B9HDA2_POPTR, B9HEG7_POPTR, B9HMR1_POPTR, B9HMZ3_POPTR, B9HPI8_POPTR, B9I0M0_POPTR, B9IBX2_POPTR, B9IGY2_POPTR, B9IGZ0_POPTR, POPTR_T059100
Mostly uncharacterized, incl. YABBY protein, and LURP-one-related: A0A2K1X717, A0A2K1X830, A0A2K1XQD5, A0A2K1YAU9, A0A2K1YWQ9, A0A2K1YXA1, A0A2K1ZW65, A0A2K2AFB4, A0A2K2B026, A0A2K2B1Q6, A0A2K2B300, A0A2K2BBD5, A0A2K2BIV3, A0A2K2BTN6, A0A2K2BTN8, A0A3N7EGD5, A0A3N7F1V1, A0A3N7FVW6, A0A3N7FWX6, A0A3N7I1V4, A9P9D6_POPTR, B9GI87_POPTR, B9GVI4_POPTR, B9GYT6_POPTR, B9H641_POPTR, B9HDA2_POPTR, B9HEG7_POPTR, B9I0M0_POPTR, B9IBX2_POPTR, B9IGY2_POPTR, B9IGZ0_POPTR, POPTR_T059100
Mixed, incl. YABBY protein, and LURP-one-related: A0A2K1X717, A0A2K1X830, A0A2K1YAU9, A0A2K1YXA1, A0A2K1ZW65, A0A2K2AFB4, A0A2K2B1Q6, A0A2K2B300, A0A2K2BBD5, A0A2K2BIV3, A0A2K2BTN6, A0A2K2BTN8, A0A3N7F1V1, A0A3N7FVW6, A0A3N7I1V4, B9GI87_POPTR, B9GVI4_POPTR, B9GYT6_POPTR, B9H641_POPTR, B9HDA2_POPTR, B9I0M0_POPTR, B9IBX2_POPTR, B9IGZ0_POPTR, POPTR_T059100
Mostly uncharacterized, incl. YABBY protein, and 3-deoxy-7-phosphoheptulonate synthase activity: A0A2K1X717, A0A2K1X830, A0A2K1YAU9, A0A2K1YXA1, A0A2K1ZW65, A0A2K2AFB4, A0A2K2B1Q6, A0A2K2B300, A0A2K2BTN8, A0A3N7FVW6, B9GI87_POPTR, B9GVI4_POPTR, B9H641_POPTR, B9HDA2_POPTR, B9I0M0_POPTR, B9IBX2_POPTR, B9IGZ0_POPTR, POPTR_T059100
Mostly uncharacterized, incl. YABBY protein, and 3-deoxy-7-phosphoheptulonate synthase activity: A0A2K1X717, A0A2K1YAU9, A0A2K1ZW65, A0A2K2AFB4, A0A2K2B1Q6, A0A2K2B300, B9GI87_POPTR, B9GVI4_POPTR, B9HDA2_POPTR, B9I0M0_POPTR, POPTR_T059100
Mixed, incl. 3-deoxy-7-phosphoheptulonate synthase activity, and LURP-one-related: A0A2K2AFB4, A0A2K2B1Q6, A0A2K2B300, B9GI87_POPTR, B9HDA2_POPTR, B9I0M0_POPTR
Mixed, incl. LURP-one-related, and Enzyme-linked receptor protein signaling pathway: A0A2K1X830, A0A2K1YXA1, A0A2K2BTN8, A0A3N7FVW6, B9H641_POPTR, B9IGZ0_POPTR
Mixed, incl. Cyclin-dependent protein kinase inhibitor SMR11/SMR16, and Pla a 1-like: A0A2K1XQD5, A0A3N7EGD5, A9P9D6_POPTR, B9HEG7_POPTR, B9IGY2_POPTR
Mixed, incl. Transmembrane protein At5g59350-like, and Btz domain: POPTR_T108000, A0A2K2AP95, A0A2K2B1T0, A0A3N7FVU9, A0A3N7G335, A0A3N7G757, B9GJP8_POPTR, B9GN99_POPTR, B9GS86_POPTR, B9HMR1_POPTR, B9HMZ3_POPTR, B9HPI8_POPTR
Mixed, incl. Btz domain, and Transmembrane protein At5g59350-like: POPTR_T108000, A0A3N7FVU9, A0A3N7G757, B9GJP8_POPTR, B9HMZ3_POPTR
CRIB domain-containing protein RIC2/4, and RING/Ubox like zinc-binding domain: A0A2K2BN95, A0A2K2BX42, A9P866_POPTR, B9GZJ8_POPTR, B9N113_POPTR, B9N155_POPTR
Mixed, incl. Barwin family, and Regulation of proton transport: A0A2K1XF66, A0A2K1Y0S8, A0A2K1YJ23, A0A2K2CB43, A0A2K2CBE4, A9P971_POPTR, A9PH75_POPTR, A9PHE5_POPTR, A9PHF7_POPTR, B9HZY3_POPTR, B9IF43_POPTR, B9N8J2_POPTR, B9N9S5_POPTR
Mixed, incl. Barwin family, and Regulation of proton transport: A0A2K2CB43, A9P971_POPTR, A9PH75_POPTR, A9PHE5_POPTR, A9PHF7_POPTR, B9IF43_POPTR
PADRE domain, and Uncharacterized protein At1g76660-like: A0A2K1XTJ0, A0A2K1Y7Q4, A0A2K1Z485, A0A2K2B7X2, A0A2K2BLJ9, A0A2K2BVH7, A0A2K2CDC3, A0A3N7EG05, A0A3N7EK93, A0A3N7EL07, A0A3N7F1Y9, A0A3N7FB21, A0A3N7GEN5, A9PEN7_POPTR, B9GMW5_POPTR, B9GPL6_POPTR, B9GRQ6_POPTR, B9H5Y6_POPTR, B9HFY9_POPTR, B9HJA1_POPTR, B9I0T2_POPTR, B9I1L4_POPTR, B9I2D4_POPTR, B9I6L4_POPTR, B9INS0_POPTR, U5FUB2_POPTR, U5G1V6_POPTR, U5G3X1_POPTR
PADRE domain: A0A2K1XTJ0, A0A2K1Z485, A0A2K2B7X2, A0A2K2BLJ9, A0A2K2CDC3, A0A3N7EG05, A0A3N7EL07, A0A3N7F1Y9, A9PEN7_POPTR, B9GMW5_POPTR, B9GPL6_POPTR, B9GRQ6_POPTR, B9H5Y6_POPTR, B9HJA1_POPTR, B9I0T2_POPTR, B9I1L4_POPTR, B9I2D4_POPTR, B9I6L4_POPTR, B9INS0_POPTR, U5FUB2_POPTR, U5G1V6_POPTR
